Organism: Caulobacter vibrioides NA1000. Proteins placed by automatic annotation (unreviewed entries).

Member: D-alanine--D-alanine ligase (EC 6.3.2.4). Genes: ddl (CCNA_02626, A0A0H3CA93)
  2 D-alanine + ATP = D-alanyl-D-alanine + ADP + phosphate + H(+) [RHEA:11224]
Member: glutamate racemase (EC 5.1.1.3). Genes: murI (CCNA_03817, A0A0H3CCL4)
  L-glutamate = D-glutamate [RHEA:12813]
Member: UDP-N-acetylmuramoyl-L-alanyl-D-glutamate--2,6-diaminopimelate ligase (EC 6.3.2.13). Genes: murE (CCNA_02642, A0A0H3CAA4)
  UDP-N-acetyl-alpha-D-muramoyl-L-alanyl-D-glutamate + meso-2,6-diaminopimelate + ATP = UDP-N-acetyl-alpha-D-muramoyl-L-alanyl-gamma-D-glutamyl-meso-2,6-diaminopimelate + ADP + phosphate + H(+) [RHEA:23676]
Member: peptidoglycan glycosyltransferase (EC 2.4.99.28). Genes: pbpX (CCNA_00252, A0A0H3C6C5), pbp1A (CCNA_01584, A0A0H3C701), pbpY (CCNA_01951, A0A0H3C958), rodA (CCNA_01616, A0A0H3C9W3), pbpZ (CCNA_03685, A0A0H3CCU5), pbpC (CCNA_03386, A0A0H3CES2)
  [GlcNAc-(1->4)-Mur2Ac(oyl-L-Ala-gamma-D-Glu-L-Lys-D-Ala-D-Ala)](n)-di-trans,octa-cis-undecaprenyl diphosphate + beta-D-GlcNAc-(1->4)-Mur2Ac(oyl-L-Ala-gamma-D-Glu-L-Lys-D-Ala-D-Ala)-di-trans,octa-cis-undecaprenyl diphosphate = [GlcNAc-(1->4)-Mur2Ac(oyl-L-Ala-gamma-D-Glu-L-Lys-D-Ala-D-Ala)](n+1)-di-trans,octa-cis-undecaprenyl diphosphate + di-trans,octa-cis-undecaprenyl diphosphate + H(+) [RHEA:23708]
Member: UDP-N-acetylmuramoyl-tripeptide--D-alanyl-D-alanine ligase (EC 6.3.2.10). Genes: murF (CCNA_02641, A0A0H3C9K8)
  D-alanyl-D-alanine + UDP-N-acetyl-alpha-D-muramoyl-L-alanyl-gamma-D-glutamyl-meso-2,6-diaminopimelate + ATP = UDP-N-acetyl-alpha-D-muramoyl-L-alanyl-gamma-D-glutamyl-meso-2,6-diaminopimeloyl-D-alanyl-D-alanine + ADP + phosphate + H(+) [RHEA:28374]
Other members. Genes: mviN (CCNA_00063, A0A0H3C4E4), ldtD (CCNA_01579, A0A0H3C6Z6), ldtX (CCNA_03860, A0A0H3CG77)

Pathway: peptidoglycan biosynthesis (cell wall biogenesis) in Caulobacter vibrioides NA1000.
